A KEGG organism pathway
Organism: Sedimentibacter sp. zth1 (Prokaryotes > Bacteria > other Bacillota > Sedimentibacter)
Projected from a reference pathway through KEGG orthologs, so not all of it need apply to this organism.

Genes:
  secY (JYG23_00645): preprotein translocase subunit SecY [K03076]
  secE (JYG23_00460): preprotein translocase subunit SecE [K03073]
  secG (JYG23_01910): preprotein translocase subunit SecG [K03075]
  secD (JYG23_02380): protein translocase subunit SecD [K03072]
  secF (JYG23_02385): protein translocase subunit SecF [K03074]
  yajC (JYG23_02830): preprotein translocase subunit YajC [K03210]
  JYG23_10895: YidC/Oxa1 family membrane protein insertase [K03217]
  secA (JYG23_06225): preprotein translocase subunit SecA [K03070; EC 7.4.2.8]
  ffh (JYG23_03725): signal recognition particle protein [K03106; EC 3.6.5.4]
  ftsY (JYG23_03810): signal recognition particle-docking protein FtsY [K03110]
  lepB (JYG23_06265): signal peptidase I [K03100; EC 3.4.21.89]
  lspA (JYG23_05370): signal peptidase II [K03101; EC 3.4.23.36]

This pathway is Protein export - Sedimentibacter sp. zth1.
KEGG pathway sedz03060
Class: Genetic Information Processing > Folding, sorting and degradation
